# Vancomycin resistance - Fermentimonas caenicola
KEGG pathway pbt01502
Organism: Fermentimonas caenicola (Prokaryotes > Bacteria > Bacteroidota > Fermentimonas)
The steps and any description are KEGG's general ones. This genome's genes are matched to them by orthology.
Only part of this genome's gene assignments is listed here.
Class: Human Diseases > Drug resistance: antimicrobial

Genes:
* mraY (ING2E5B_0225): Phospho-N-acetylmuramoyl-pentapeptide-transferase [K01000; EC 2.7.8.13]
* ING2E5B_0297: Alr-MurF fusion protein [K01798; EC 5.1.1.1, 6.3.2.10]
* ddl (ING2E5B_0756): D-alanine-D-alanine ligase [K01921; EC 6.3.2.4]
* murF (ING2E5B_0177): UDP-N-acetylmuramyl pentapeptide ligase/synthase [K01929; EC 6.3.2.10]
* murG (ING2E5B_0228): UDP-N-acetylglucosamine-N-acetylmuramyl-(pentapeptide) pyrophosphoryl-undecaprenol N-acetylglucosamine transferase [K02563; EC 2.4.1.227]
